Coenzyme A biosynthesis in Ancylobacter aquaticus

Class: Cofactor biosynthesis. Proteins placed by automatic annotation (unreviewed entries).

Sub-pathway: CoA from (R)-pantothenate
Step 1 of 5: pantothenate kinase (EC 2.7.1.33). Genes: coaA (EV667_0057, A0A4R1IFV3)
  (R)-pantothenate + ATP = (R)-4'-phosphopantothenate + ADP + H(+) [RHEA:16373]
Step 3 of 5: phosphopantothenoylcysteine decarboxylase (EC 4.1.1.36); phosphopantothenate--cysteine ligase (CTP) (EC 6.3.2.5). Genes: coaBC (EV667_0833, A0A4R1I977)
  N-[(R)-4-phosphopantothenoyl]-L-cysteine + H(+) = (R)-4'-phosphopantetheine + CO2 [RHEA:16793]
  (R)-4'-phosphopantothenate + L-cysteine + CTP = N-[(R)-4-phosphopantothenoyl]-L-cysteine + CMP + diphosphate + H(+) [RHEA:19397]
Step 4 of 5: pantetheine-phosphate adenylyltransferase (EC 2.7.7.3). Genes: coaD (EV667_2261, A0A4R1I6H0)
  (R)-4'-phosphopantetheine + ATP + H(+) = 3'-dephospho-CoA + diphosphate [RHEA:19801]
Step 5 of 5: dephospho-CoA kinase (EC 2.7.1.24). Genes: coaE (EV667_0040, A0A4R1I813)
  3'-dephospho-CoA + ATP = ADP + CoA + H(+) [RHEA:18245]
